Receptor: Cntnap2
Organism: Rattus norvegicus

Ligands in cell-cell communication lists:
1. Cntn2 (Contactin-2): listed by ConnectomeDB2025; inferred from the human pair; PMID 27621318